Chorismate biosynthesis in Sporisorium graminicola

Class: Metabolic intermediate biosynthesis. Proteins placed by automatic annotation (unreviewed entries).

Sub-pathway: chorismate from D-erythrose 4-phosphate and phosphoenolpyruvate
Step 1 of 7: 3-deoxy-7-phosphoheptulonate synthase (EC 2.5.1.54). Genes: EX895_004104 (A0A4U7KTK1)
  D-erythrose 4-phosphate + phosphoenolpyruvate + H2O = 7-phospho-2-dehydro-3-deoxy-D-arabino-heptonate + phosphate [RHEA:14717]
Step 6 of 7: 3-phosphoshikimate 1-carboxyvinyltransferase (EC 2.5.1.19); shikimate kinase (EC 2.7.1.71). Genes: EX895_006553 (A0A4U7KKL5)
  3-phosphoshikimate + phosphoenolpyruvate = 5-O-(1-carboxyvinyl)-3-phosphoshikimate + phosphate [RHEA:21256]
  shikimate + ATP = 3-phosphoshikimate + ADP + H(+) [RHEA:13121]
Step 7 of 7: chorismate synthase (EC 4.2.3.5). Genes: EX895_001925 (A0A4U7KX72)
  5-O-(1-carboxyvinyl)-3-phosphoshikimate = chorismate + phosphate [RHEA:21020]
